Organism: Paenisporosarcina cavernae. Proteins placed by automatic annotation (unreviewed entries).

Member: tRNA uracil 4-sulfurtransferase (EC 2.8.1.4). Genes: thiI (D3873_08080, A0A385YSP6)
  [ThiI sulfur-carrier protein]-S-sulfanyl-L-cysteine + a uridine in tRNA + 2 reduced [2Fe-2S]-[ferredoxin] + ATP + H(+) = [ThiI sulfur-carrier protein]-L-cysteine + a 4-thiouridine in tRNA + 2 oxidized [2Fe-2S]-[ferredoxin] + AMP + diphosphate [RHEA:24176]
  [ThiS sulfur-carrier protein]-C-terminal Gly-Gly-AMP + S-sulfanyl-L-cysteinyl-[cysteine desulfurase] + AH2 = [ThiS sulfur-carrier protein]-C-terminal-Gly-aminoethanethioate + L-cysteinyl-[cysteine desulfurase] + A + AMP + 2 H(+) [RHEA:43340]

Pathway: thiamine diphosphate biosynthesis (cofactor biosynthesis) in Paenisporosarcina cavernae.
